Chondroitin sulfate biosynthesis in Trichinella spiralis

Class: Glycan metabolism. Proteins placed by automatic annotation (unreviewed entries).

Member: protein xylosyltransferase (EC 2.4.2.26). Genes: oxt (T01_10234, A0A0V1BEE5)
  L-seryl-[protein] + UDP-alpha-D-xylose = 3-O-(beta-D-xylosyl)-L-seryl-[protein] + UDP + H(+) [RHEA:50192]
